Organism: Kangiella koreensis DSM 16069, genome GCF_000024085.1 (Gammaproteobacteria); 1 of 7 orthologous groups of one pathway present.

- DotG, Type IVB secretion/DNA transfer system protein DotG/IcmE, contains pentapeptide repeats (COG1357): KKOR_RS08420 (WP_015780697.1, 583 aa)
Not found in this genome: DotC (COG6034), DotD (COG6035), DotE (COG6036), DotF (COG6037), DotH (COG6038), DotN (COG6039)

Pathway or system: Type IVB secretion/DNA transfer system.
